# Chromatin organisation > nucleosome remodeling > ISWI chromatin remodeling complexes > ISWI-CRA complex > component ARID5

Organism: Amborella trichopoda
Source: MapMan bin assignment (PLAZA 5.0)

Genes assigned to this bin (1):
- ATR0099G075

Identifier: 12.4.2.3.2
Parent bin: Chromatin organisation > nucleosome remodeling > ISWI chromatin remodeling complexes > ISWI-CRA complex
